MapMan bin: Vesicle trafficking > post-Golgi trafficking > coat protein recruiting > ARF-GTPase activation
Species: Micromonas commoda
Database: MapMan bin assignment (PLAZA 5.0)
Identifier: 22.3.2.3
Parent bin: Vesicle trafficking > post-Golgi trafficking > coat protein recruiting
Child terms with annotated genes: Vesicle trafficking > post-Golgi trafficking > coat protein recruiting > ARF-GTPase activation > class II ARF-GAP protein (2)

Vesicle trafficking > post-Golgi trafficking > coat protein recruiting > ARF-GTPase activation > class II ARF-GAP protein (2):
- MCO06G224
- MCO07G272
